Organism: Brassica oleracea var. oleracea
Source: Boleracea_oleraceaCyc enzyme list, placed on PMN pathways by enzyme name (computationally predicted pathway/genome database)

Steps:
1. S-adenosyl-L-methionine + 5-amino-1-(5-phospho-β-D-ribosyl)imidazole => 4-amino-2-methyl-5-(phosphooxymethyl)pyrimidine + 5'-deoxyadenosine + L-methionine + formate + carbon monoxide + 3 H+ (EC 4.1.99.17)
   enzyme: phosphomethylpyrimidine synthase, encoded by Bo4g061330
2. 4-amino-2-methyl-5-(phosphooxymethyl)pyrimidine + ATP => 4-amino-2-methyl-5-(diphosphooxymethyl)pyrimidine + ADP (EC 2.7.4.7)
   enzyme: phosphomethylpyrimidine kinase, encoded by Bo5g039050

Genes (2): Bo4g061330, Bo5g039050

Pathway name: 4-amino-2-methyl-5-diphosphomethylpyrimidine biosynthesis

Identifier: PWY-6890
Synonyms: HMP-PP biosynthesis
Pathway class: 4-amino-2-methyl-5-diphosphomethylpyrimidine biosynthesis
Part of: superpathway of thiamine diphosphate biosynthesis III (eukaryotes)
Linked pathways: 5-amino-1-(5-phospho-β-D-ribosyl)imidazole -> 5-Aminoimidazole Ribonucleotide Biosynthesis; 4-amino-2-methyl-5-(diphosphooxymethyl)pyrimidine -> thiamine diphosphate biosynthesis I (E. coli); 5-amino-1-(5-phospho-β-D-ribosyl)imidazole -> 5-aminoimidazole ribonucleotide biosynthesis I -> 5-aminoimidazole ribonucleotide biosynthesis II; 4-amino-2-methyl-5-(diphosphooxymethyl)pyrimidine -> thiamine diphosphate biosynthesis I (E. coli)
Evidence in the reference record: experimental

Summary (from the reference record of this pathway):
General Background Thiamin diphosphate, also known as vitamin B1, is known to play a fundamental role in energy metabolism. It is an essential cofactor for a variety of enzymes such as transketolase, pyruvate dehydrogenase, pyruvate decarboxylase, and α-ketoglutarate dehydrogenase [PMID 15326535]. Its discovery followed from the original early research on the anti-beriberi factor found in rice bran. Beriberi, a neurological disease, was particularly prevalent in Asia, where the refining of rice resulted in the removal of the thiamin-containing husk. Thiamin is synthesized de novo by microorganisms, plants and some lower eukaryotes (e.g. Plasmodium), but not by higher eukaryotes, which must obtain it through their diet. Thiamin biosynthesis is composed of the separate formation of the pyrimidine and thiazole moieties, which are subsequently coupled to form thiamine phosphate (see for example thiamine diphosphate biosynthesis II (Bacillus)). About This Pathway This pathway describes the synthesis of the pyrimidine moiety of thiamin. Starting with 5-amino-1-(5-phospho-β-D-ribosyl)imidazole, an intermdiate in purine biosynthesis, two enzymatic steps, catalyzed by ThiC and ThiD, produce 4-amino-2-methyl-5-(diphosphomethyl)pyrimidine. The first reaction is one of the most complicated rearrangement reactions known. The ThiC enzyme belongs to the radical SAM family, all members of which utilize S-adenosyl-L-methionine (SAM) to generate an 5'-deoxyadenosyl radical that in turn serves as an oxidant for a wide variety of enzymatic reactions [PMID 18953358]. The first stage of catalysis is the reduction of SAM to produce L-methionine and a 5-deoxyadenosyl radical, which is generated at the active site. The radical reacts directly with the substrate to catalyze a complex rearrangement reaction that includes two iterative hydrogen atom abstractions (which necessitates the regeneration of the radical following the first abstraction). C1' and C3' of the substrate, which are not inorporated into the product, are converted to formate and carbon monoxide, respectively [PMID 20886485]. The second enzyme, ThiD, is a simple kinase. It is a bifunctional enzyme, and can also phosphorylate 4-amino-2-methyl-5-pyrimidinemethanol, as a part of a thiamin salvage pathway (see thiamine salvage II) [PMID 14973012].
